Organism: Roseovarius azorensis. Proteins placed by automatic annotation (unreviewed entries).

Sub-pathway: AMP from IMP
Step 1 of 2: adenylosuccinate synthase (EC 6.3.4.4). Genes: purA (SAMN05443999_11464, A0A1H7W5P3)
  IMP + L-aspartate + GTP = N(6)-(1,2-dicarboxyethyl)-AMP + GDP + phosphate + 2 H(+) [RHEA:15753]
Step 2 of 2: adenylosuccinate lyase (EC 4.3.2.2). Genes: SAMN05443999_103117 (A0A1H7LR96)
  (2S)-2-[5-amino-1-(5-phospho-beta-D-ribosyl)imidazole-4-carboxamido]succinate = 5-amino-1-(5-phospho-beta-D-ribosyl)imidazole-4-carboxamide + fumarate [RHEA:23920]
  N(6)-(1,2-dicarboxyethyl)-AMP = fumarate + AMP [RHEA:16853]

Pathway: AMP biosynthesis via de novo pathway (purine metabolism) in Roseovarius azorensis.
